One subsystem of Path2Models BMID000000140520, a genome-scale metabolic model of Medicago truncatula: 22 reactions and 14 genes.
The model assigns no subsystems; reactions are grouped by the KEGG pathway of their KEGG reaction, so a group may be only a fragment of its pathway. Arrows are two-way because the pipeline did not curate directions.

reaction | equation | compartment | EC | gene rule | PMID
dihydrofolate:NAD+ oxidoreductase | H(+) + NADH(2-) + folate ⇌ dihydrofolate(2-) + NAD(+) | intracellular | 1.5.1.3 | MTR_3g117080 or MTR_4g070670 | -
5,6,7,8-tetrahydrofolate:NAD+ oxidoreductase | H(+) + NADH(2-) + dihydrofolate(2-) ⇌ (6S)-5,6,7,8-tetrahydrofolate + NAD(+) | intracellular | 1.5.1.3 | MTR_3g117080 or MTR_4g070670 | -
5,6,7,8-tetrahydrofolate:NAD+ oxidoreductase | 2 H(+) + 2 NADH(2-) + folate ⇌ (6S)-5,6,7,8-tetrahydrofolate + 2 NAD(+) | intracellular | 1.5.1.3 | MTR_3g117080 or MTR_4g070670 | -
5,6,7,8-tetrahydrofolate:NADP+ oxidoreductase | H(+) + dihydrofolate(2-) + NADPH ⇌ NADP(+) + (6S)-5,6,7,8-tetrahydrofolate | intracellular | 1.5.1.3 | MTR_3g117080 or MTR_4g070670 | -
dihydrofolate:NADP+ oxidoreductase | H(+) + NADPH + folate ⇌ dihydrofolate(2-) + NADP(+) | intracellular | 1.5.1.3 | MTR_3g117080 or MTR_4g070670 | -
7,8-dihydropteroate:L-glutamate ligase (ADP-forming) | H(+) + dihydrofolate(2-) + ADP + phosphate ⇌ ATP + L-glutamate + 7,8-dihydropteroate | intracellular | 6.3.2.12, 6.3.2.17 | MTR_3g069160 or MTR_5g081250 | -
2-amino-4-hydroxy-6-hydroxymethyl-7,8-dihydropteridine-diphosphate:4-aminobenzoate 2-amino-4-hydroxydihydropteridine-6-methenyltransferase | 2-Amino-4-hydroxy-6-hydroxymethyl-7,8-dihydropteridine diphosphate + 4-aminobenzoate ⇌ diphosphate(3-) + 7,8-dihydropteroate | intracellular | 2.5.1.15 | MTR_5g044980 | -
2-amino-4-hydroxy-6-hydroxymethyl-7,8-dihydropteridine:4-aminobenzoate 2-amino-4-hydroxydihydropteridine-6-methenyltransferase | H2O + 7,8-dihydropteroate ⇌ 4-aminobenzoate + 2-amino-6-(hydroxymethyl)-7,8-dihydropteridin-4-ol | intracellular | 2.5.1.15 | MTR_5g044980 | -
ATP:2-amino-4-hydroxy-6-hydroxymethyl-7,8-dihydropteridine 6'-pyrophosphotransferase | H(+) + 2-Amino-4-hydroxy-6-hydroxymethyl-7,8-dihydropteridine diphosphate + AMP ⇌ ATP + 2-amino-6-(hydroxymethyl)-7,8-dihydropteridin-4-ol | intracellular | 2.7.6.3 | MTR_5g044980 | -
2-amino-4-hydroxy-6-(D-erythro-1,2,3-trihydroxypropyl)-7,8-dihydropteridine glycolaldehyde-lyase | 7,8-dihydroneopterin ⇌ glycolaldehyde + 2-amino-6-(hydroxymethyl)-7,8-dihydropteridin-4-ol | intracellular | 4.1.2.25 | MTR_2g088720 | -
GTP 8,9-lyase (cyclic pyranopterin monophosphate-forming) | H2O + GTP ⇌ diphosphate(3-) + cyclic pyranopterin monophosphate hydrate | intracellular | 4.1.99.18 | MTR_5g015740 | -
R09395 | cyclic pyranopterin monophosphate hydrate + 2 a sulfur acceptor ⇌ Molybdopterin | intracellular | - | MTR_3g008540 or MTR_3g041720 | -
chorismate:L-glutamine aminotransferase | chorismate(2-) + L-glutamine zwitterion ⇌ 4-amino-4-deoxychorismate(1-) + L-glutamate | intracellular | 2.6.1.85 | MTR_1g095380 | -
Tetrahydrofolyl-[Glu](n):L-glutamate gamma-ligase (ADP-forming) | Tetrahydrofolyl-[Glu](n) + ATP + L-glutamate ⇌ Tetrahydrofolyl-[Glu](n) + ADP + phosphate | intracellular | 6.3.2.17 | MTR_3g069160 or MTR_5g081250 | -
tetrahydropteroyl-poly-gamma-glutamate gamma-glutamylhydrolase | (6S)-5,6,7,8-tetrahydrofolate + L-glutamate ⇌ Tetrahydrofolyl-[Glu](n) + H2O | intracellular | 3.4.19.9 | MTR_2g075760 or MTR_2g075770 | -
Tetrahydrofolate:L-glutamate gamma-ligase (ADP-forming) | ATP + (6S)-5,6,7,8-tetrahydrofolate + L-glutamate ⇌ a tetrahydrofolate-glutamate + ADP + phosphate | intracellular | 6.3.2.17 | MTR_3g069160 or MTR_5g081250 | -
5,6,7,8-tetrahydrofolate:NADP+ oxidoreductase | 2 H(+) + 2 NADPH + folate ⇌ 2 NADP(+) + (6S)-5,6,7,8-tetrahydrofolate | intracellular | 1.5.1.3 | MTR_3g117080 or MTR_4g070670 | -
2-Amino-4-hydroxy-6-(erythro-1,2,3-trihydroxypropyl) dihydropteridine triphosphate hydrolase | H(+) + H2O + 7,8-dihydroneopterin 3'-triphosphate(4-) ⇌ 2,5-Diamino-6-(5'-triphosphoryl-3',4'-trihydroxy-2'-oxopentyl)- amino-4-oxopyrimidine | intracellular | 3.5.4.16 | MTR_7g055700 | -
2,5-Diaminopyrimidine nucleoside triphosphate mutase | H(+) + triaminopyrimidine triphosphate ⇌ 2,5-Diamino-6-(5'-triphosphoryl-3',4'-trihydroxy-2'-oxopentyl)- amino-4-oxopyrimidine | intracellular | 3.5.4.16 | MTR_7g055700 | -
GTP 8,9-hydrolase | H(+) + H2O + GTP ⇌ Formamidopyrimidine nucleoside triphosphate | intracellular | 3.5.4.16 | MTR_7g055700 | -
formamidopyrimidine nucleoside triphosphate amidohydrolase | H2O + Formamidopyrimidine nucleoside triphosphate ⇌ 2 H(+) + formate + triaminopyrimidine triphosphate | intracellular | 3.5.4.16 | MTR_7g055700 | -
2-Amino-4-hydroxy-6-(erythro-1,2,3-trihydroxypropyl) dihydropteridine triphosphate phosphohydrolase (alkaline optimum) | 3 H2O + 7,8-dihydroneopterin 3'-triphosphate(4-) ⇌ 2 H(+) + 3 phosphate + 7,8-dihydroneopterin | intracellular | 3.1.3.1 | MTR_5g085780 | -

Genes: MTR_3g117080, MTR_4g070670, MTR_1g095380, MTR_3g069160, MTR_5g081250, MTR_5g044980, MTR_2g088720, MTR_7g055700, MTR_2g075760, MTR_2g075770, MTR_5g085780, MTR_5g015740, MTR_3g008540, MTR_3g041720

Subsystem: Folate biosynthesis